# RNA processing > RNA modification > mRNA methylation > adenosine N6-methylation > adenosine N6-methyltransferase complex

Organism: Chara braunii
Source: MapMan bin assignment (PLAZA 5.0)

RNA processing > RNA modification > mRNA methylation > adenosine N6-methylation > adenosine N6-methyltransferase complex > component MTA (1):
CBR_g39884

RNA processing > RNA modification > mRNA methylation > adenosine N6-methylation > adenosine N6-methyltransferase complex > component MTB (2):
CBR_g46623, CBR_g46618

RNA processing > RNA modification > mRNA methylation > adenosine N6-methylation > adenosine N6-methyltransferase complex > regulatory component FIP37 (2):
CBR_g23963, CBR_g57069

RNA processing > RNA modification > mRNA methylation > adenosine N6-methylation > adenosine N6-methyltransferase complex > regulatory component VIR (1):
CBR_g906

Identifier: 16.5.8.1.1
Parent bin: RNA processing > RNA modification > mRNA methylation > adenosine N6-methylation
Child terms with annotated genes: RNA processing > RNA modification > mRNA methylation > adenosine N6-methylation > adenosine N6-methyltransferase complex > component MTA (1); RNA processing > RNA modification > mRNA methylation > adenosine N6-methylation > adenosine N6-methyltransferase complex > component MTB (2); RNA processing > RNA modification > mRNA methylation > adenosine N6-methylation > adenosine N6-methyltransferase complex > regulatory component FIP37 (2); RNA processing > RNA modification > mRNA methylation > adenosine N6-methylation > adenosine N6-methyltransferase complex > regulatory component VIR (1)
